Phosphatidylethanolamine biosynthesis in Maridesulfovibrio ferrireducens

Class: Phospholipid metabolism. Proteins placed by automatic annotation (unreviewed entries).

Sub-pathway: phosphatidylethanolamine from CDP-diacylglycerol
Step 2 of 2: phosphatidylserine decarboxylase (EC 4.1.1.65). Genes: psd (SAMN05660337_1032, A0A1G9EB91)
  a 1,2-diacyl-sn-glycero-3-phospho-L-serine + H(+) = a 1,2-diacyl-sn-glycero-3-phosphoethanolamine + CO2 [RHEA:20828]
